Pathway: Fatty acid biosynthesis - Salinicoccus bachuensis
KEGG pathway sbah00061
Organism: Salinicoccus bachuensis (Prokaryotes > Bacteria > Bacilli > Salinicoccus)
Derived from the reference map by orthology, which does not show that the pathway is active here.
Only part of this genome's gene assignments is listed here.
Class: Metabolism > Lipid metabolism

Fatty acid biosynthesis, elongation (module M00083, complete in this genome):
1) Acetyl-[acyl-carrier protein] + Malonyl-[acyl-carrier protein] => Acetoacetyl-[acp]. Acetyl-[acyl-carrier protein] + Malonyl-[acyl-carrier protein] <=> Acetoacetyl-[acp] + CO2 + Acyl-carrier protein (R04355, EC 2.3.1.179). Catalysed by 3-oxoacyl-[acyl-carrier-protein] synthase II: fabF (RQP18_02900).
2) Acetoacetyl-[acp] <=> (3R)-3-Hydroxybutanoyl-[acyl-carrier protein]. (3R)-3-Hydroxybutanoyl-[acyl-carrier protein] + NADP+ <=> Acetoacetyl-[acp] + NADPH + H+ (R04533, EC 1.1.1.100). Catalysed by 3-oxoacyl-[acyl-carrier protein] reductase: RQP18_05260.
3) (3R)-3-Hydroxybutanoyl-[acyl-carrier protein] <=> But-2-enoyl-[acyl-carrier protein]. (3R)-3-Hydroxybutanoyl-[acyl-carrier protein] <=> But-2-enoyl-[acyl-carrier protein] + H2O (R04428, EC 4.2.1.59). Catalysed by 3-hydroxyacyl-[acyl-carrier-protein] dehydratase: fabZ (RQP18_10665).
4) But-2-enoyl-[acyl-carrier protein] <=> Butyryl-[acp]. Butyryl-[acp] + NAD+ <=> But-2-enoyl-[acyl-carrier protein] + NADH + H+ (R04429, EC 1.3.1.9). Catalysed by enoyl-[acyl-carrier protein] reductase I: fabI (RQP18_03000). Alternatively: Butyryl-[acp] + NADP+ <=> But-2-enoyl-[acyl-carrier protein] + NADPH + H+ (R04430, EC 1.3.1.10). Catalysed by enoyl-[acyl-carrier protein] reductase I: fabI.
5) Butyryl-[acp] + Malonyl-[acyl-carrier protein] => 3-Oxohexanoyl-[acp]. Butyryl-[acp] + Malonyl-[acyl-carrier protein] <=> 3-Oxohexanoyl-[acp] + CO2 + Acyl-carrier protein (R04952, EC 2.3.1.179). Catalysed by 3-oxoacyl-[acyl-carrier-protein] synthase II: fabF.
6) 3-Oxohexanoyl-[acp] <=> (3R)-3-Hydroxyhexanoyl-[acyl-carrier protein]. (3R)-3-Hydroxyhexanoyl-[acyl-carrier protein] + NADP+ <=> 3-Oxohexanoyl-[acp] + NADPH + H+ (R04953, EC 1.1.1.100). Catalysed by 3-oxoacyl-[acyl-carrier protein] reductase: RQP18_05260.
7) (3R)-3-Hydroxyhexanoyl-[acyl-carrier protein] <=> trans-Hex-2-enoyl-[acp]. (3R)-3-Hydroxyhexanoyl-[acyl-carrier protein] <=> trans-Hex-2-enoyl-[acp] + H2O (R04954, EC 4.2.1.59). Catalysed by 3-hydroxyacyl-[acyl-carrier-protein] dehydratase: fabZ.
8) trans-Hex-2-enoyl-[acp] <=> Hexanoyl-[acp]. Hexanoyl-[acp] + NAD+ <=> trans-Hex-2-enoyl-[acp] + NADH + H+ (R04955, EC 1.3.1.9). Catalysed by enoyl-[acyl-carrier protein] reductase I: fabI. Alternatively: Hexanoyl-[acp] + NADP+ <=> trans-Hex-2-enoyl-[acp] + NADPH + H+ (R04956, EC 1.3.1.10). Catalysed by enoyl-[acyl-carrier protein] reductase I: fabI.
9) Hexanoyl-[acp] + Malonyl-[acyl-carrier protein] => 3-Oxooctanoyl-[acp]. Hexanoyl-[acp] + Malonyl-[acyl-carrier protein] <=> 3-Oxooctanoyl-[acp] + CO2 + Acyl-carrier protein (R04957, EC 2.3.1.179). Catalysed by 3-oxoacyl-[acyl-carrier-protein] synthase II: fabF.
10) 3-Oxooctanoyl-[acp] <=> (3R)-3-Hydroxyoctanoyl-[acyl-carrier protein]. (3R)-3-Hydroxyoctanoyl-[acyl-carrier protein] + NADP+ <=> 3-Oxooctanoyl-[acp] + NADPH + H+ (R04536, EC 1.1.1.100). Catalysed by 3-oxoacyl-[acyl-carrier protein] reductase: RQP18_05260.
11) (3R)-3-Hydroxyoctanoyl-[acyl-carrier protein] <=> trans-Oct-2-enoyl-[acp]. (3R)-3-Hydroxyoctanoyl-[acyl-carrier protein] <=> trans-Oct-2-enoyl-[acp] + H2O (R04537, EC 4.2.1.59). Catalysed by 3-hydroxyacyl-[acyl-carrier-protein] dehydratase: fabZ.
12) trans-Oct-2-enoyl-[acp] <=> Octanoyl-[acp]. Octanoyl-[acp] + NAD+ <=> trans-Oct-2-enoyl-[acp] + NADH + H+ (R04958, EC 1.3.1.9). Catalysed by enoyl-[acyl-carrier protein] reductase I: fabI. Alternatively: Octanoyl-[acp] + NADP+ <=> trans-Oct-2-enoyl-[acp] + NADPH + H+ (R04959, EC 1.3.1.10). Catalysed by enoyl-[acyl-carrier protein] reductase I: fabI.
13) Octanoyl-[acp] + Malonyl-[acyl-carrier protein] => 3-Oxodecanoyl-[acp]. Octanoyl-[acp] + Malonyl-[acyl-carrier protein] <=> 3-Oxodecanoyl-[acp] + CO2 + Acyl-carrier protein (R04960, EC 2.3.1.179). Catalysed by 3-oxoacyl-[acyl-carrier-protein] synthase II: fabF.
14) 3-Oxodecanoyl-[acp] <=> (3R)-3-Hydroxydecanoyl-[acyl-carrier protein]. (3R)-3-Hydroxydecanoyl-[acyl-carrier protein] + NADP+ <=> 3-Oxodecanoyl-[acp] + NADPH (R04534, EC 1.1.1.100). Catalysed by 3-oxoacyl-[acyl-carrier protein] reductase: RQP18_05260.
15) (3R)-3-Hydroxydecanoyl-[acyl-carrier protein] <=> trans-Dec-2-enoyl-[acp]. (3R)-3-Hydroxydecanoyl-[acyl-carrier protein] <=> trans-Dec-2-enoyl-[acp] + H2O (R04535, EC 4.2.1.59). Catalysed by 3-hydroxyacyl-[acyl-carrier-protein] dehydratase: fabZ.
16) trans-Dec-2-enoyl-[acp] <=> Decanoyl-[acp]. Decanoyl-[acp] + NAD+ <=> trans-Dec-2-enoyl-[acp] + NADH + H+ (R04961, EC 1.3.1.9). Catalysed by enoyl-[acyl-carrier protein] reductase I: fabI. Alternatively: Decanoyl-[acp] + NADP+ <=> trans-Dec-2-enoyl-[acp] + NADPH + H+ (R04962, EC 1.3.1.10). Catalysed by enoyl-[acyl-carrier protein] reductase I: fabI.
17) Decanoyl-[acp] + Malonyl-[acyl-carrier protein] => 3-Oxododecanoyl-[acp]. Decanoyl-[acp] + Malonyl-[acyl-carrier protein] <=> 3-Oxododecanoyl-[acp] + CO2 + Acyl-carrier protein (R04963, EC 2.3.1.179). Catalysed by 3-oxoacyl-[acyl-carrier-protein] synthase II: fabF.
18) 3-Oxododecanoyl-[acp] <=> (3R)-3-Hydroxydodecanoyl-[acyl-carrier protein]. (3R)-3-Hydroxydodecanoyl-[acyl-carrier protein] + NADP+ <=> 3-Oxododecanoyl-[acp] + NADPH + H+ (R04964, EC 1.1.1.100). Catalysed by 3-oxoacyl-[acyl-carrier protein] reductase: RQP18_05260.
19) (3R)-3-Hydroxydodecanoyl-[acyl-carrier protein] <=> trans-Dodec-2-enoyl-[acp]. (3R)-3-Hydroxydodecanoyl-[acyl-carrier protein] <=> trans-Dodec-2-enoyl-[acp] + H2O (R04965, EC 4.2.1.59). Catalysed by 3-hydroxyacyl-[acyl-carrier-protein] dehydratase: fabZ.
20) trans-Dodec-2-enoyl-[acp] <=> Dodecanoyl-[acyl-carrier protein]. Dodecanoyl-[acyl-carrier protein] + NAD+ <=> trans-Dodec-2-enoyl-[acp] + NADH + H+ (R04724, EC 1.3.1.9). Catalysed by enoyl-[acyl-carrier protein] reductase I: fabI. Alternatively: Dodecanoyl-[acyl-carrier protein] + NADP+ <=> trans-Dodec-2-enoyl-[acp] + NADPH + H+ (R04725, EC 1.3.1.10). Catalysed by enoyl-[acyl-carrier protein] reductase I: fabI.
21) Dodecanoyl-[acyl-carrier protein] + Malonyl-[acyl-carrier protein] => 3-Oxotetradecanoyl-[acp]. Dodecanoyl-[acyl-carrier protein] + Malonyl-[acyl-carrier protein] <=> 3-Oxotetradecanoyl-[acp] + CO2 + Acyl-carrier protein (R04726, EC 2.3.1.179). Catalysed by 3-oxoacyl-[acyl-carrier-protein] synthase II: fabF.
22) 3-Oxotetradecanoyl-[acp] <=> (3R)-3-Hydroxytetradecanoyl-[acyl-carrier protein]. (3R)-3-Hydroxytetradecanoyl-[acyl-carrier protein] + NADP+ <=> 3-Oxotetradecanoyl-[acp] + NADPH + H+ (R04566, EC 1.1.1.100). Catalysed by 3-oxoacyl-[acyl-carrier protein] reductase: RQP18_05260.
23) (3R)-3-Hydroxytetradecanoyl-[acyl-carrier protein] <=> trans-Tetradec-2-enoyl-[acp]. (3R)-3-Hydroxytetradecanoyl-[acyl-carrier protein] <=> trans-Tetradec-2-enoyl-[acp] + H2O (R04568, EC 4.2.1.59). Catalysed by 3-hydroxyacyl-[acyl-carrier-protein] dehydratase: fabZ.
24) trans-Tetradec-2-enoyl-[acp] <=> Tetradecanoyl-[acp]. Tetradecanoyl-[acp] + NAD+ <=> trans-Tetradec-2-enoyl-[acp] + NADH + H+ (R04966, EC 1.3.1.9). Catalysed by enoyl-[acyl-carrier protein] reductase I: fabI. Alternatively: Tetradecanoyl-[acp] + NADP+ <=> trans-Tetradec-2-enoyl-[acp] + NADPH + H+ (R04967, EC 1.3.1.10). Catalysed by enoyl-[acyl-carrier protein] reductase I: fabI.
25) Tetradecanoyl-[acp] + Malonyl-[acyl-carrier protein] => 3-Oxohexadecanoyl-[acp]. Tetradecanoyl-[acp] + Malonyl-[acyl-carrier protein] <=> 3-Oxohexadecanoyl-[acp] + CO2 + Acyl-carrier protein (R04968, EC 2.3.1.179). Catalysed by 3-oxoacyl-[acyl-carrier-protein] synthase II: fabF.
26) 3-Oxohexadecanoyl-[acp] <=> (3R)-3-Hydroxypalmitoyl-[acyl-carrier protein]. (3R)-3-Hydroxypalmitoyl-[acyl-carrier protein] + NADP+ <=> 3-Oxohexadecanoyl-[acp] + NADPH + H+ (R04543, EC 1.1.1.100). Catalysed by 3-oxoacyl-[acyl-carrier protein] reductase: RQP18_05260.
27) (3R)-3-Hydroxypalmitoyl-[acyl-carrier protein] <=> trans-Hexadec-2-enoyl-[acp]. (3R)-3-Hydroxypalmitoyl-[acyl-carrier protein] <=> trans-Hexadec-2-enoyl-[acp] + H2O (R04544, EC 4.2.1.59). Catalysed by 3-hydroxyacyl-[acyl-carrier-protein] dehydratase: fabZ.
28) trans-Hexadec-2-enoyl-[acp] <=> Hexadecanoyl-[acp]. Hexadecanoyl-[acp] + NAD+ <=> trans-Hexadec-2-enoyl-[acp] + NADH + H+ (R04969, EC 1.3.1.9). Catalysed by enoyl-[acyl-carrier protein] reductase I: fabI. Alternatively: Hexadecanoyl-[acp] + NADP+ <=> trans-Hexadec-2-enoyl-[acp] + NADPH + H+ (R04970, EC 1.3.1.10). Catalysed by enoyl-[acyl-carrier protein] reductase I: fabI.

Fatty acid biosynthesis, initiation (module M00082, partly present):
1) Acetyl-CoA <=> Malonyl-CoA. ATP + Acetyl-CoA + HCO3- <=> ADP + Orthophosphate + Malonyl-CoA (R00742, EC 6.4.1.2). Catalysed by acetyl-CoA carboxylase, biotin carboxylase subunit: accC (RQP18_06690), accC (RQP18_09465); acetyl-CoA carboxylase carboxyl transferase subunit beta: accD (RQP18_07760).
2) Malonyl-CoA => Malonyl-[acyl-carrier protein]. Malonyl-CoA + Acyl-carrier protein <=> CoA + Malonyl-[acyl-carrier protein] (R01626, EC 2.3.1.39). Catalysed by [acyl-carrier-protein] S-malonyltransferase: fabD (RQP18_05005).
3) From the substrate of step 1: Acetyl-CoA => Acetyl-[acyl-carrier protein]. Reaction R01624.
4) Acetyl-[acyl-carrier protein] + Malonyl-[acyl-carrier protein] => Acetoacetyl-[acp]. Reaction R04355 (fabF), as in step 1 of module M00083.
  Alternative to steps 3-4: Acetyl-CoA + Malonyl-[acyl-carrier protein] => Acetoacetyl-[acp]. Acetyl-CoA + Malonyl-[acyl-carrier protein] <=> Acetoacetyl-[acp] + CoA + CO2 (R10707, EC 2.3.1.180). Catalysed by 3-oxoacyl-[acyl-carrier-protein] synthase III: RQP18_02895.

Further reactions:
  Acyl-[acyl-carrier protein] + Malonyl-[acyl-carrier protein] => 3-Oxoacyl-[acyl-carrier protein]. Acyl-[acyl-carrier protein] + Malonyl-[acyl-carrier protein] <=> 3-Oxoacyl-[acyl-carrier protein] + CO2 + Acyl-carrier protein (R02768, EC 2.3.1.179). Catalysed by 3-oxoacyl-[acyl-carrier-protein] synthase II: fabF.
  3-Oxoacyl-[acyl-carrier protein] <=> (3R)-3-Hydroxyacyl-[acyl-carrier protein]. (3R)-3-Hydroxyacyl-[acyl-carrier protein] + NADP+ <=> 3-Oxoacyl-[acyl-carrier protein] + NADPH + H+ (R02767, EC 1.1.1.100). Catalysed by 3-oxoacyl-[acyl-carrier protein] reductase: RQP18_05260.
  (3R)-3-Hydroxyacyl-[acyl-carrier protein] <=> trans-2,3-Dehydroacyl-[acyl-carrier protein]. (3R)-3-Hydroxyacyl-[acyl-carrier protein] <=> trans-2,3-Dehydroacyl-[acyl-carrier protein] + H2O (R10208, EC 4.2.1.59). Catalysed by 3-hydroxyacyl-[acyl-carrier-protein] dehydratase: fabZ.
  trans-2,3-Dehydroacyl-[acyl-carrier protein] <=> Acyl-[acyl-carrier protein]. Acyl-[acyl-carrier protein] + NAD+ <=> trans-2,3-Dehydroacyl-[acyl-carrier protein] + NADH + H+ (R01403, EC 1.3.1.9). Catalysed by enoyl-[acyl-carrier protein] reductase I: fabI.
  trans-2,3-Dehydroacyl-[acyl-carrier protein] <=> Acyl-[acyl-carrier protein]. Acyl-[acyl-carrier protein] + NADP+ <=> trans-2,3-Dehydroacyl-[acyl-carrier protein] + NADPH + H+ (R01404, EC 1.3.1.10). Catalysed by enoyl-[acyl-carrier protein] reductase I: fabI.
  Hexadecanoyl-[acp] + Malonyl-[acyl-carrier protein] => 3-Oxostearoyl-[acp]. Hexadecanoyl-[acp] + Malonyl-[acyl-carrier protein] <=> 3-Oxostearoyl-[acp] + Acyl-carrier protein + CO2 (R07762, EC 2.3.1.179). Catalysed by 3-oxoacyl-[acyl-carrier-protein] synthase II: fabF.
  3-Oxostearoyl-[acp] <=> (3R)-3-Hydroxyoctadecanoyl-[acyl-carrier protein]. 3-Oxostearoyl-[acp] + NADPH + H+ <=> (3R)-3-Hydroxyoctadecanoyl-[acyl-carrier protein] + NADP+ (R07763, EC 1.1.1.100). Catalysed by 3-oxoacyl-[acyl-carrier protein] reductase: RQP18_05260.
  (3R)-3-Hydroxyoctadecanoyl-[acyl-carrier protein] <=> (2E)-Octadecenoyl-[acp]. (3R)-3-Hydroxyoctadecanoyl-[acyl-carrier protein] <=> (2E)-Octadecenoyl-[acp] + H2O (R07764, EC 2.3.1.-, 4.2.1.-). Catalysed by 3-hydroxyacyl-[acyl-carrier-protein] dehydratase: fabZ.
  (2E)-Octadecenoyl-[acp] <=> Octadecanoyl-[acyl-carrier protein]. (2E)-Octadecenoyl-[acp] + NADH + H+ <=> Octadecanoyl-[acyl-carrier protein] + NAD+ (R07765, EC 1.3.1.9). Catalysed by enoyl-[acyl-carrier protein] reductase I: fabI.

Modules complete in this genome:
  Fatty acid biosynthesis, elongation (M00083)
